Purine nucleoside salvage in Glossina austeni

Class: Purine metabolism. Proteins placed by automatic annotation (unreviewed entries).

Member: purine-nucleoside phosphorylase (EC 2.4.2.1). Genes: GAUT042298 (A0A1A9VN56)
  inosine + phosphate = alpha-D-ribose 1-phosphate + hypoxanthine [RHEA:27646]
  guanosine + phosphate = alpha-D-ribose 1-phosphate + guanine [RHEA:13233]
  2'-deoxyguanosine + phosphate = 2-deoxy-alpha-D-ribose 1-phosphate + guanine [RHEA:27738]
  2'-deoxyinosine + phosphate = 2-deoxy-alpha-D-ribose 1-phosphate + hypoxanthine [RHEA:27750]
